Organism: Pantoea cypripedii. Proteins placed by automatic annotation (unreviewed entries).

Sub-pathway: menaquinol from 1,4-dihydroxy-2-naphthoate
Step 2 of 2: demethylmenaquinone methyltransferase (EC 2.1.1.163); 2-methoxy-6-polyprenyl-1,4-benzoquinol methylase (EC 2.1.1.201). Genes: ubiE (HA50_00720, A0A1X1EPN8)
  a 2-demethylmenaquinol + S-adenosyl-L-methionine = a menaquinol + S-adenosyl-L-homocysteine + H(+) [RHEA:42640]
  a 2-methoxy-6-(all-trans-polyprenyl)benzene-1,4-diol + S-adenosyl-L-methionine = a 5-methoxy-2-methyl-3-(all-trans-polyprenyl)benzene-1,4-diol + S-adenosyl-L-homocysteine + H(+) [RHEA:28286]

Pathway: menaquinone biosynthesis (quinol/quinone metabolism) in Pantoea cypripedii.
